EMBL GEMs Reinekea blandensis MED297: Histidine metabolism
Organism: Reinekea blandensis MED297
14 reactions and 17 genes.
The model file names no subsystems; reactions are grouped by the subsystem or pathway that their identifiers have in BiGG, VMH, KEGG or MetaCyc, so a group may be only a fragment of its pathway.

1. Phosphoribosylpyrophosphate synthetase, EC 2.7.6.1
   ATP + Alpha-D-Ribose 5-phosphate ⇌ AMP + H+ + 5-Phospho-alpha-D-ribose 1-diphosphate  (cytosol)
   Genes: WP_008044801.1 or WP_040556681.1

2. ATP phosphoribosyltransferase, EC 2.4.2.17
   ATP + 5-Phospho-alpha-D-ribose 1-diphosphate → Diphosphate + 1-(5-Phosphoribosyl)-ATP  (cytosol)
   Genes: WP_008042465.1

3. Phosphoribosyl-ATP pyrophosphatase, EC 3.6.1.31
   H2O + 1-(5-Phosphoribosyl)-ATP → H+ + Diphosphate + 1-(5-Phosphoribosyl)-AMP  (cytosol)
   Genes: WP_008045031.1 or WP_008046309.1

4. Phosphoribosyl-AMP cyclohydrolase, EC 3.5.4.19
   H2O + 1-(5-Phosphoribosyl)-AMP → 1-(5-Phosphoribosyl)-5-[(5-phosphoribosylamino)methylideneamino]imidazole-4-carboxamide  (cytosol)
   Genes: WP_008046309.1

5. 1-(5-phosphoribosyl)-5-[(5-phosphoribosylamino)methylideneamino)imidazole-4-carboxamide isomerase, EC 5.3.1.16
   1-(5-Phosphoribosyl)-5-[(5-phosphoribosylamino)methylideneamino]imidazole-4-carboxamide ⇌ 5-[(5-phospho-1-deoxyribulos-1-ylamino)methylideneamino]-1-(5-phosphoribosyl)imidazole-4-carboxamide  (cytosol)
   Genes: WP_008043685.1 or WP_008047542.1

6. Imidazole-glycerol-3-phosphate synthase, EC 4.1.3.-
   L-Glutamine + 5-[(5-phospho-1-deoxyribulos-1-ylamino)methylideneamino]-1-(5-phosphoribosyl)imidazole-4-carboxamide → 5-Amino-1-(5-Phospho-D-ribosyl)imidazole-4-carboxamide + D-erythro-1-(Imidazol-4-yl)glycerol 3-phosphate + L-Glutamate + H+  (cytosol)
   Genes: WP_008047546.1 and WP_083779482.1

7. Imidazoleglycerol-phosphate dehydratase, EC 4.2.1.19
   D-erythro-1-(Imidazol-4-yl)glycerol 3-phosphate → H2O + 3-(Imidazol-4-yl)-2-oxopropyl phosphate  (cytosol)
   Genes: WP_008047538.1

8. Histidinol-phosphate transaminase, EC 2.6.1.9
   L-Glutamate + 3-(Imidazol-4-yl)-2-oxopropyl phosphate → 2-Oxoglutarate + L-Histidinol phosphate  (cytosol)
   Genes: WP_008042468.1 or WP_008046976.1

9. Histidinol-phosphatase, EC 3.1.3.15
   H2O + L-Histidinol phosphate → L-Histidinol + Phosphate  (cytosol)

10. Histidinol dehydrogenase, EC 1.1.1.23
   H2O + L-Histidinol + 2 NAD+ → 3 H+ + L-Histidine + 2 NADH  (cytosol)
   Genes: WP_008042466.1

11. Histidase r, EC 4.3.1.3
   L-Histidine → Ammonium + Urocanate  (cytosol)
   Genes: WP_008047987.1

12. Urocanase, EC 4.2.1.49
   H2O + Urocanate → 4-Imidazolone-5-propanoate  (cytosol)
   Genes: WP_086004896.1

13. Imidazolonepropionase, EC 3.5.2.7
   H2O + 4-Imidazolone-5-propanoate → H+ + N-Formimidoyl-L-glutamate  (cytosol)
   Genes: WP_008047992.1

14. Formimidoylglutamase, EC 3.5.3.8
   H+ + H2O + N-Formimidoyl-L-glutamate → L-Glutamate + Formamide  (cytosol)
   Genes: WP_083779491.1